# Ascorbate and aldarate metabolism - Mycovorax composti
KEGG pathway cbam00053
Organism: Mycovorax composti (Prokaryotes > Bacteria > Bacteroidota > Mycovorax)
The steps and any description are KEGG's general ones. This genome's genes are matched to them by orthology.
Only part of this genome's gene assignments is listed here.
Class: Metabolism > Carbohydrate metabolism

[Reactions]
  UDP-glucose => UDP-glucuronate. UDP-glucose + H2O + 2 NAD+ <=> UDP-glucuronate + 2 NADH + 2 H+ (R00286, EC 1.1.1.22). Catalysed by UDPglucose 6-dehydrogenase: rkpK (PIECOFPK_00783).
  L-Gulonate <=> L-Gulono-1,4-lactone. L-Gulono-1,4-lactone + H2O <=> L-Gulonate (R02933, EC 3.1.1.17). Catalysed by gluconolactonase: gnl (PIECOFPK_01092).
  L-Ribulose 5-phosphate <=> D-Xylulose 5-phosphate (R05850, EC 5.1.3.4). Catalysed by L-ribulose-5-phosphate 4-epimerase: ulaF (PIECOFPK_01004).
